One subsystem of EMBL GEMs Pseudonocardia acaciae DSM 45401, a genome-scale metabolic model of Pseudonocardia acaciae DSM 45401: 5 reactions and 3 genes.
The model file names no subsystems; reactions are grouped by the subsystem or pathway that their identifiers have in BiGG, VMH, KEGG or MetaCyc, so a group may be only a fragment of its pathway.

1. FMNH2 dependent monooxygenase
   Reduced FMN + O2 + Taurine => Aminoacetaldehyde + FMN + H+ + H2O + Sulfite  (cytosol)
   Genes: WP_028927502.1

2. Aminoacetaldehyde oxidation
   Aminoacetaldehyde + H2O + NAD+ => Glycine + 2 H+ + NADH  (cytosol)

3. Sulfite reductase (NADPH2), EC 1.8.1.2
   5 H+ + 3 NADPH + Sulfite => 3 H2O + Hydrogen sulfide + 3 NADP+  (cytosol)

4. MSHAMID
   H2O + Bimane conjugated mycothiol (mtb) => 1D-myo-inositol 2-deoxy-D-glucopyranoside + Acetyl-cystine-bimane  (cytosol)
   Genes: WP_028926755.1

5. Mycothiol synthase
   Acetyl-CoA + Cys-1D-myo-inositol 2-deoxy-D-glucopyranoside => CoA + Mycothiol (reduced)  (cytosol)
   Genes: WP_051581089.1

Genes: WP_028927502.1, WP_028926755.1, WP_051581089.1

Subsystem: Sulfur metabolism